A KEGG organism pathway
Organism: Candidatus Solibacter usitatus (Prokaryotes > Bacteria > Acidobacteriota > Solibacter)
Derived from the reference map by orthology, which does not show that the pathway is active here.

## Reaction sequence 1
1. L-Aspartate => 4-Phospho-L-aspartate. ATP + L-Aspartate <=> ADP + 4-Phospho-L-aspartate (R00480, EC 2.7.2.4). Catalysed by aspartate kinase: Acid_6982; bifunctional aspartokinase / homoserine dehydrogenase 1: Acid_0052.
2. 4-Phospho-L-aspartate => L-Aspartate 4-semialdehyde. L-Aspartate 4-semialdehyde + Orthophosphate + NADP+ <=> 4-Phospho-L-aspartate + NADPH + H+ (R02291, EC 1.2.1.11). Catalysed by aspartate-semialdehyde dehydrogenase: Acid_1719, Acid_6983.
3. L-Aspartate 4-semialdehyde <=> L-Homoserine. L-Homoserine + NAD+ <=> L-Aspartate 4-semialdehyde + NADH + H+ (R01773, EC 1.1.1.3). Catalysed by homoserine dehydrogenase: Acid_0526, Acid_7030; bifunctional aspartokinase / homoserine dehydrogenase 1: Acid_0052. Alternatively: L-Homoserine + NADP+ <=> L-Aspartate 4-semialdehyde + NADPH + H+ (R01775, EC 1.1.1.3). Catalysed by homoserine dehydrogenase: Acid_0526, Acid_7030; bifunctional aspartokinase / homoserine dehydrogenase 1: Acid_0052.
4. L-Homoserine => O-Phospho-L-homoserine. ATP + L-Homoserine <=> ADP + O-Phospho-L-homoserine (R01771, EC 2.7.1.39). Catalysed by homoserine kinase: Acid_0902.
5. O-Phospho-L-homoserine => L-Threonine. O-Phospho-L-homoserine + H2O <=> L-Threonine + Orthophosphate (R01466, EC 4.2.3.1). Catalysed by threonine synthase: Acid_0546, Acid_1559.

## Reaction sequence 2
1. Glycine + Lipoylprotein <=> [Protein]-S8-aminomethyldihydrolipoyllysine + CO2 (R03425, EC 1.4.4.2). Catalysed by glycine cleavage system P protein (glycine dehydrogenase) subunit 1: Acid_0482; glycine cleavage system P protein (glycine dehydrogenase) subunit 2: Acid_0481.
2. [Protein]-S8-aminomethyldihydrolipoyllysine + Tetrahydrofolate <=> Dihydrolipoylprotein + 5,10-Methylenetetrahydrofolate + Ammonia (R04125, EC 2.1.2.10). Catalysed by glycine cleavage system T protein (aminomethyltransferase): Acid_0484.
3. Dihydrolipoylprotein => Lipoylprotein. Dihydrolipoylprotein + NAD+ <=> Lipoylprotein + NADH + H+ (R03815, EC 1.8.1.4). Catalysed by dihydrolipoyl dehydrogenase: Acid_0912.
4. From the substrate of step 2: Glycine + Tetrahydrofolate => Ammonia + 5,10-Methylenetetrahydrofolate. Glycine + Tetrahydrofolate + NAD+ <=> 5,10-Methylenetetrahydrofolate + Ammonia + CO2 + NADH + H+ (R01221, EC 1.4.1.27). Catalysed by glycine cleavage system P protein (glycine dehydrogenase) subunit 1: Acid_0482; glycine cleavage system P protein (glycine dehydrogenase) subunit 2: Acid_0481; dihydrolipoyl dehydrogenase: Acid_0912; glycine cleavage system T protein (aminomethyltransferase): Acid_0484; glycine cleavage system H protein: Acid_0483, Acid_4203.

## Reaction sequence 3 (genes listed for only part of it)
1. Betaine => N,N-Dimethylglycine. Reaction R13016. No gene is listed for this step.
2. N,N-Dimethylglycine => Sarcosine. Reaction R01564 or R01565 or R13028. No gene is listed for this step.
3. Sarcosine => Glycine. Sarcosine + H2O + Oxygen <=> Glycine + Formaldehyde + Hydrogen peroxide (R00610, EC 1.5.3.1). Catalysed by sarcosine oxidase: Acid_5898.
4. Glycine <=> L-Serine. 5,10-Methylenetetrahydrofolate + Glycine + H2O <=> Tetrahydrofolate + L-Serine (R00945, EC 2.1.2.1). Catalysed by glycine hydroxymethyltransferase: Acid_7017.
5. L-Serine => Pyruvate. L-Serine <=> Pyruvate + Ammonia (R00220, EC 4.3.1.17, 4.3.1.19). Catalysed by L-serine dehydratase: Acid_4974; threonine dehydratase: Acid_1729, Acid_2317, Acid_2501, Acid_6665, Acid_7506.

## Further reactions
3-Phospho-D-glycerate <=> 3-Phosphonooxypyruvate. 3-Phospho-D-glycerate + NAD+ <=> 3-Phosphonooxypyruvate + NADH + H+ (R01513, EC 1.1.1.95). Catalysed by D-3-phosphoglycerate dehydrogenase / 2-oxoglutarate reductase: Acid_1661, Acid_3960, Acid_5922.
L-Threonine <=> Glycine. L-Threonine <=> Glycine + Acetaldehyde (R00751, EC 4.1.2.48). Catalysed by threonine aldolase: Acid_5925.
Glycine => Glyoxylate. Glycine + H2O + Oxygen <=> Glyoxylate + Ammonia + Hydrogen peroxide (R00366, EC 1.4.3.3). Catalysed by D-amino-acid oxidase: Acid_5446.
Glycine <=> L-2-Amino-3-oxobutanoic acid. Acetyl-CoA + Glycine <=> CoA + L-2-Amino-3-oxobutanoic acid (R00371, EC 2.3.1.29). Catalysed by glycine C-acetyltransferase: Acid_5166.
Aminoacetone => Methylglyoxal. Aminoacetone + H2O + Oxygen <=> Methylglyoxal + Ammonia + Hydrogen peroxide (R02529, EC 1.4.3.21). Catalysed by primary-amine oxidase: Acid_0916, Acid_6105.
Glycine <=> Glyoxylate. Glycine + 2-Oxoglutarate <=> Glyoxylate + L-Glutamate (R00372, EC 2.6.1.44). Catalysed by alanine-glyoxylate transaminase / serine-glyoxylate transaminase / serine-pyruvate transaminase: Acid_2515.
Glycine <=> L-Allothreonine. L-Allothreonine <=> Glycine + Acetaldehyde (R06171, EC 4.1.2.48). Catalysed by threonine aldolase: Acid_5925.
L-Threonine => 2-Oxobutanoate. L-Threonine <=> 2-Oxobutanoate + Ammonia (R00996, EC 4.3.1.19). Catalysed by threonine dehydratase: Acid_1729, Acid_2317, Acid_2501, Acid_6665, Acid_7506.
L-Threonine => L-2-Amino-3-oxobutanoic acid. L-Threonine + NAD+ <=> L-2-Amino-3-oxobutanoic acid + NADH + H+ (R01465, EC 1.1.1.103). Catalysed by threonine 3-dehydrogenase: Acid_0475.
L-Serine <=> Hydroxypyruvate. L-Serine + Pyruvate <=> Hydroxypyruvate + L-Alanine (R00585, EC 2.6.1.51). Catalysed by alanine-glyoxylate transaminase / serine-glyoxylate transaminase / serine-pyruvate transaminase: Acid_2515.
L-Serine <=> Glycine. L-Serine + Glyoxylate <=> Hydroxypyruvate + Glycine (R00588, EC 2.6.1.45). Catalysed by alanine-glyoxylate transaminase / serine-glyoxylate transaminase / serine-pyruvate transaminase: Acid_2515.
L-Serine => Phosphatidylserine. CDP-diacylglycerol + L-Serine <=> CMP + Phosphatidylserine (R01800, EC 2.7.8.8). Catalysed by CDP-diacylglycerol---serine O-phosphatidyltransferase: Acid_1718.
L-Serine => L-Tryptophan. L-Serine + Indoleglycerol phosphate <=> L-Tryptophan + D-Glyceraldehyde 3-phosphate + H2O (R02722, EC 4.2.1.20). Catalysed by tryptophan synthase alpha chain: Acid_7887; tryptophan synthase beta chain: Acid_7888; tryptophan synthase beta chain: Acid_5748.
D-Glycerate <=> Hydroxypyruvate. D-Glycerate + NAD+ <=> Hydroxypyruvate + NADH + H+ (R01388, EC 1.1.1.29). Catalysed by glycerate dehydrogenase: Acid_4712.
D-Glycerate => 2-Phospho-D-glycerate. D-Glycerate + ATP <=> 2-Phospho-D-glycerate + ADP (R08572, EC 2.7.1.165). Catalysed by glycerate 2-kinase: Acid_0778.
2-Phospho-D-glycerate <=> 3-Phospho-D-glycerate (R01518, EC 5.4.2.11). Catalysed by 2,3-bisphosphoglycerate-dependent phosphoglycerate mutase: Acid_4374.

This pathway is Glycine, serine and threonine metabolism - Candidatus Solibacter usitatus.
KEGG pathway sus00260
Class: Metabolism > Amino acid metabolism

## Modules complete in this genome
Threonine biosynthesis, aspartate => homoserine => threonine (M00018)
Glycine cleavage system (M00621)
